Organism: Secale cereale
Source: MapMan bin assignment (PLAZA 5.0)

Genes assigned to this bin (1):
- GWHGASIY025356

MapMan bin: Chromatin organisation > post-translational histone modification > histone lysine methylation > COMPASS histone trimethylation complex > component ASH2
Identifier: 12.3.3.1.1
Parent bin: Chromatin organisation > post-translational histone modification > histone lysine methylation > COMPASS histone trimethylation complex
